EMBL GEMs Desulfatibacillum aliphaticivorans DSM 15576: Fatty acid synthesis
Organism: Desulfatibacillum aliphaticivorans DSM 15576
4 reactions and 2 genes.
The model file names no subsystems; reactions are grouped by the subsystem or pathway that their identifiers have in BiGG, VMH, KEGG or MetaCyc, so a group may be only a fragment of its pathway.

1. Fatty acid biosynthesis (n-C20:0)
   3 H+ + Malonyl-[acyl-carrier protein] + 2 NADPH + Octadecanoyl-ACP (n-C18:0ACP) => Acyl carrier protein + CO2 + H2O + 2 NADP+ + Eicosanoyl-ACP (n-C20:0)  (cytosol)

2. B-ketoacyl synthetase (octadecanoate), EC 2.3.1.41
   Acetyl-CoA + 23 H+ + 8 Malonyl-CoA + 16 NADPH => 8 CO2 + 9 CoA + 7 H2O + 16 NADP+ + Octadecanoate (n-C18:0)  (cytosol)
   Genes: WP_028315273.1 and WP_028315517.1

3. B-ketoacyl synthetase (n-C18:1)
   Acetyl-CoA + 22 H+ + 8 Malonyl-CoA + 15 NADPH => 8 CO2 + 9 CoA + 7 H2O + 15 NADP+ + Octadecenoate (n-C18:1)  (cytosol)
   Genes: WP_028315273.1 and WP_028315517.1

4. B-ketoacyl synthetase (n-C16:1)
   Acetyl-CoA + 19 H+ + 7 Malonyl-CoA + 13 NADPH => 7 CO2 + 8 CoA + 6 H2O + Hexadecenoate (n-C16:1) + 13 NADP+  (cytosol)
   Genes: WP_028315273.1 and WP_028315517.1